EMBL GEMs Desulfamplus magnetovallimortis: Murein Biosynthesis
Organism: Desulfamplus magnetovallimortis
12 reactions and 12 genes.
The model file names no subsystems; reactions are grouped by the subsystem or pathway that their identifiers have in BiGG, VMH, KEGG or MetaCyc, so a group may be only a fragment of its pathway.

reaction | equation | compartment | EC | gene rule | PMID
N-Acetylneuraminate pyruvate-lyase | N-Acetyl-D-mannosamine + H2O + Phosphoenolpyruvate => N-Acetylneuraminate + Phosphate | cytosol | 2.5.1.56 | WP_080807595.1 or WP_080809709.1 | -
Murein D,D-carboxypeptidase (murein5p3p) (periplasm) | H2O + Two linked disacharide pentapeptide and tripeptide murein units (uncrosslinked, middle of chain) => D-Alanine + Two linked disacharide tetrapeptide and tripeptide murein units (uncrosslinked, middle of chain) | periplasm | 3.4.16.4 | WP_080802958.1 | -
Murein polymerizing transglycosylase | 2 Undecaprenyl-diphospho-N-acetylmuramoyl-(N-acetylglucosamine)-L-ala-D-glu-meso-2,6-diaminopimeloyl-D-ala-D-ala [cytosol] => 2 H+ [cytosol] + 2 Undecaprenyl diphosphate [cytosol] + Two linked disacharide pentapeptide murein units (uncrosslinked, middle of chain) [periplasm] | several | - | WP_080799959.1 or WP_080804293.1 or WP_080805896.1 or WP_080809084.1 or WP_087881727.1 or WP_087881821.1 or (WP_080798842.1 and WP_080804293.1) or (WP_080798842.1 and WP_087881727.1) or (WP_080798842.1 and WP_087881821.1) | -
Murein crosslinking transpeptidase 1A:(A2pm->D-ala) (periplasm) | Two linked disacharide pentapeptide murein units (uncrosslinked, middle of chain) => D-Alanine + Two disacharide linked murein units, pentapeptide crosslinked tetrapeptide (A2pm->D-ala) (middle of chain) | periplasm | - | WP_080804293.1 or WP_080805513.1 or WP_087881759.1 or WP_087881821.1 | -
Murein D,D-carboxypeptidase (murein5px4p) (periplasm) | H2O + Two disacharide linked murein units, pentapeptide crosslinked tetrapeptide (A2pm->D-ala) (middle of chain) => D-Alanine + Two disacharide linked murein units, tetrapeptide corsslinked tetrapeptide (A2pm->D-ala) (middle of chain) | periplasm | 3.4.16.4 | WP_080802958.1 | -
Murein crosslinking transpeptidase 1B:(A2pm->A2pm) (periplasm) | Two linked disacharide pentapeptide murein units (uncrosslinked, middle of chain) => D-Alanyl-D-alanine + Two disacharide linked murein units, pentapeptide corsslinked tripeptide (A2pm->A2pm) (middle of chain) | periplasm | - | WP_080804293.1 or WP_080805513.1 or WP_087881759.1 or WP_087881821.1 | -
Murein L,D-carboxypeptidase (murein5px3p) (periplasm) | H2O + Two disacharide linked murein units, pentapeptide corsslinked tripeptide (A2pm->A2pm) (middle of chain) => D-Alanyl-D-alanine + Two disacharide linked murein units, tripeptide crosslinked tripeptide (A2pm->A2pm) (middle of chain) | periplasm | 3.4.17.13 | - | -
Murein D,D-carboxypeptidase (murein5p5p) (periplasm) | H2O + Two linked disacharide pentapeptide murein units (uncrosslinked, middle of chain) => D-Alanine + Two linked disacharide pentapeptide and tetrapeptide murein units (uncrosslinked, middle of chain) | periplasm | 3.4.16.4 | WP_080802958.1 | -
Murein D,D-carboxypeptidase (murein5p4p) (periplasm) | H2O + Two linked disacharide pentapeptide and tetrapeptide murein units (uncrosslinked, middle of chain) => D-Alanine + Two linked disacharide tetrapeptide murein units (uncrosslinked, middle of chain) | periplasm | 3.4.16.4 | WP_080802958.1 | -
Murein polymerizing transglycosylase 2 (three linked units) | Undecaprenyl-diphospho-N-acetylmuramoyl-(N-acetylglucosamine)-L-ala-D-glu-meso-2,6-diaminopimeloyl-D-ala-D-ala [cytosol] + Two linked disacharide pentapeptide murein units (uncrosslinked, middle of chain) [periplasm] => H+ [cytosol] + Undecaprenyl diphosphate [cytosol] + Three linked disacharide pentapeptide murein units (uncrosslinked, middle of chain) [periplasm] | several | - | WP_080804293.1 or WP_087881727.1 or WP_087881821.1 or (WP_080798842.1 and WP_080804293.1) or (WP_080798842.1 and WP_087881727.1) or (WP_080798842.1 and WP_087881821.1) | -
Murein crosslinking transpeptidase 1A:(A2pm->D-ala) (periplasm) | Three linked disacharide pentapeptide murein units (uncrosslinked, middle of chain) => 2 D-Alanine + Three disacharide linked murein units (pentapeptide crosslinked tetrapeptide (A2pm->D-ala) tetrapeptide corsslinked tetrapeptide (A2pm->D-ala)) (middle of chain) | periplasm | - | WP_080804293.1 or WP_080805513.1 or WP_087881759.1 or WP_087881821.1 | -
Murein D,D-carboxypeptidase (murein5px4px4p) (periplasm) | H2O + Three disacharide linked murein units (pentapeptide crosslinked tetrapeptide (A2pm->D-ala) tetrapeptide corsslinked tetrapeptide (A2pm->D-ala)) (middle of chain) => D-Alanine + Three disacharide linked murein units (tetrapeptide crosslinked tetrapeptide (A2pm->D-ala) & tetrapeptide corsslinked tetrapeptide (A2pm->D-ala)) (middle of chain) | periplasm | 3.4.16.4 | WP_080802958.1 | -

Genes: WP_080807595.1, WP_080809709.1, WP_080804293.1, WP_080805513.1, WP_087881759.1, WP_087881821.1, WP_080802958.1, WP_080799959.1, WP_080805896.1, WP_080809084.1, WP_087881727.1, WP_080798842.1